Heme biosynthesis in Ilyobacter polytropus DSM 2926

Genome GCF_000165505.1 (Fusobacteriota); 10 of 14 orthologous groups present.

- GlnS, Glutamyl-tRNA synthetase (COG0008; EC 6.1.1.17): ILYOP_RS01845 (WP_013386808.1, 503 aa)
  tRNA(Glu) + L-glutamate + ATP = L-glutamyl-tRNA(Glu) + AMP + diphosphate
- HemA, Glutamyl-tRNA reductase (COG0373; EC 1.2.1.70): ILYOP_RS12155 (WP_013388795.1, 330 aa)
  (S)-4-amino-5-oxopentanoate + tRNA(Glu) + NADP(+) = L-glutamyl-tRNA(Glu) + NADPH + H(+)
- HemL, Glutamate-1-semialdehyde aminotransferase (COG0001; EC 5.4.3.8): ILYOP_RS12175 (WP_013388799.1, 433 aa), ILYOP_RS13065 (WP_013388975.1, 459 aa)
  (S)-4-amino-5-oxopentanoate = 5-aminolevulinate
- HemB, Delta-aminolevulinic acid dehydratase (porphobilinogen synthase) (COG0113; EC 4.2.1.24): ILYOP_RS12170 (WP_013388798.1, 325 aa)
  2 5-aminolevulinate = porphobilinogen + 2 H2O + H(+)
- HemC, Porphobilinogen deaminase (COG0181; EC 2.5.1.61): ILYOP_RS12160 (WP_041921367.1, 302 aa)
  4 porphobilinogen + H2O = hydroxymethylbilane + 4 NH4(+)
- HemD, Uroporphyrinogen-III synthase (COG1587; EC 4.2.1.75): ILYOP_RS12165 (WP_013388797.1, 490 aa)
  hydroxymethylbilane = uroporphyrinogen III + H2O
- HemN, Coproporphyrinogen III oxidase, SAM-dependent (COG0635; EC 1.3.98.3): ILYOP_RS01350 (WP_013386710.1, 464 aa), ILYOP_RS01395 (WP_013386719.1, 359 aa)
  coproporphyrinogen III + 2 S-adenosyl-L-methionine = protoporphyrinogen IX + 2 5'-deoxyadenosine + 2 L-methionine + 2 CO2
- FldA, Protoporphyrinogen IX dehydrogenase (menaquionone) (COG0716; EC 1.3.5.3): ILYOP_RS08520 (WP_013388134.1, 166 aa)
  protoporphyrinogen IX + 3 a quinone = protoporphyrin IX + 3 a quinol
- HemY, Protoporphyrinogen IX oxidase (COG1232; EC 1.3.3.4): ILYOP_RS04160 (WP_013387271.1, 430 aa)
  protoporphyrinogen IX + 3 O2 = protoporphyrin IX + 3 H2O2
- CysG2, Siroheme synthase (precorrin-2 oxidase/ferrochelatase domain) (COG1648; EC 1.3.1.76): ILYOP_RS12200 (WP_013388804.1, 152 aa)
  precorrin-2 + NAD(+) = sirohydrochlorin + NADH + 2 H(+)
Not found in this genome: HemE (COG0407), HemF (COG0408), HemJ (COG1981), HemH (COG0276)
